# Solute transport > carrier-mediated transport > solute transporter (MTCC)

Organism: Coffea canephora
Source: MapMan bin assignment (PLAZA 5.0)

Genes assigned to this bin (63):
- Cc04_g05710
- Cc06_g11140
- Cc08_g00900
- Cc08_g10860
- Cc07_g01200
- Cc02_g39030
- Cc04_g09390
- Cc00_g21450
- Cc07_g04420
- Cc02_g27830
- Cc03_g13790
- Cc07_g12110
- Cc04_g09400
- Cc04_g00070
- Cc04_g01500
- Cc01_g20150
- Cc01_g21170
- Cc10_g14130
- Cc08_g15790
- Cc00_g14240
- Cc08_g10790
- Cc06_g02130
- Cc06_g00880
- Cc08_g10780
- Cc02_g07260
- Cc07_g16550
- Cc11_g09760
- Cc00_g01240
- Cc03_g03350
- Cc00_g12100
- Cc03_g00360
- Cc09_g06620
- Cc07_g15150
- Cc06_g01770
- Cc02_g21910
- Cc08_g14750
- Cc07_g10110
- Cc10_g07220
- Cc02_g01920
- Cc07_g04410
- Cc10_g00020
- Cc05_g07470
- Cc07_g14260
- Cc08_g01400
- Cc05_g07460
- Cc04_g03240
- Cc02_g13620
- Cc01_g13710
- Cc02_g13610
- Cc04_g13350
- Cc02_g21900
- Cc06_g08640
- Cc09_g09300
- Cc01_g14780
- Cc01_g00870
- Cc11_g00480
- Cc00_g10570
- Cc09_g02780
- Cc11_g12700
- Cc02_g06890
- Cc02_g33490
- Cc10_g15730
- Cc06_g01410

Identifier: 24.2.13
Parent bin: Solute transport > carrier-mediated transport
